A KEGG organism pathway
Organism: Lactococcus lactis subsp. lactis NCDO 2118 (Prokaryotes > Bacteria > Bacilli > Lactococcus)
Derived from the reference map by orthology, which does not show that the pathway is active here.

Genes
- dnaQ (NCDO2118_1046): DNA polymerase III, epsilon chain [K02342; EC 2.7.7.7]
- dnaE (NCDO2118_0506): DNA polymerase III subunit alpha [K02337; EC 2.7.7.7]
- polC (NCDO2118_2233): DNA polymerase III PolC-type [K03763; EC 2.7.7.7]
- dnaH (NCDO2118_2297): DNA polymerase III subunit [K02343; EC 2.7.7.7]
- holB (NCDO2118_0458): DNA polymerase III subunit delta [K02341; EC 2.7.7.7]
- NCDO2118_1755: DNA polymerase III subunit delta [K02340; EC 2.7.7.7]
- dnaN (NCDO2118_0002): DNA polymerase III subunit beta [K02338; EC 2.7.7.7]
- dnaC (NCDO2118_0762): DNA helicase [K02314; EC 5.6.2.3]
- dnaG (NCDO2118_0535): DNA primase [K02316; EC 2.7.7.101]
- ssbA (NCDO2118_0451): Single-stranded DNA-binding protein [K03111]
- ssb2 (NCDO2118_2293): Single-stranded DNA-binding protein 2 [K03111]
- rnhB (NCDO2118_1322): Ribonuclease HII [K03470; EC 3.1.26.4]
- rnhC (NCDO2118_2377): Ribonuclease HIII [K03471; EC 3.1.26.4]
- polA (NCDO2118_2249): DNA polymerase I [K02335; EC 2.7.7.7]
- ligA (NCDO2118_0478): DNA ligase [K01972; EC 6.5.1.2]

This pathway is DNA replication - Lactococcus lactis subsp. lactis NCDO 2118.
KEGG pathway llx03030
Class: Genetic Information Processing > Replication and repair

A complex network of interacting proteins and enzymes is required for DNA replication. Generally, DNA replication follows a multistep enzymatic pathway. At the DNA replication fork, a DNA helicase (DnaB or MCM complex) precedes the DNA synthetic machinery and unwinds the duplex parental DNA in cooperation with the SSB or RPA. On the leading strand, replication occurs continuously in a 5 to 3 direction, whereas on the lagging strand, DNA replication occurs discontinuously by synthesis and joining of short Okazaki fragments. In prokaryotes, the leading strand replication apparatus consists of a DNA polymerase (pol III core), a sliding clamp (beta), and a clamp loader (gamma delta complex). The DNA primase (DnaG) is needed to form RNA primers. Normally, during replication of the lagging-strand DNA template, an RNA primer is removed either by an RNase H or by the 5 to 3 exonuclease activity of DNA pol I, and the DNA ligase joins the Okazaki fragments. In eukaryotes, three DNA polymerases (alpha, delta, and epsilon) have been identified. DNA primase forms a permanent complex with DNA polymerase alpha. PCNA and RFC function as a clamp and a clamp loader. FEN 1 and RNase H1 remove the RNA from the Okazaki fragments and DNA ligase I joins the DNA.
